Pentose and glucuronate interconversion in Streptobacillus moniliformis DSM 12112

Class: Carbohydrate metabolism. Proteins placed by automatic annotation (unreviewed entries).

Member: mannonate dehydratase (EC 4.2.1.8). Genes: uxuA (Smon_1306, D1AVJ6)
  D-mannonate = 2-dehydro-3-deoxy-D-gluconate + H2O [RHEA:20097]
Member: glucuronate isomerase (EC 5.3.1.12). Genes: uxaC (Smon_1307, D1AVJ7)
  aldehydo-D-galacturonate = keto-D-tagaturonate [RHEA:27702]
  D-glucuronate = D-fructuronate [RHEA:13049]
